Organism: Ananas comosus
Source: MapMan bin assignment (PLAZA 5.0)

Genes assigned to this bin (10):
- Aco020544
- Aco008923
- Aco016256
- LOC109722907 (COBRA-like protein 1)
- Aco024444
- Aco009071
- LOC109714983 (COBRA-like protein 3)
- Aco012424
- LOC109721285 (COBRA-like protein 1)
- Aco001818

MapMan bin: Cell wall organisation > cellulose > cellulose-hemicellulose network assembly > regulatory protein (COB)
Identifier: 21.1.2.2
Parent bin: Cell wall organisation > cellulose > cellulose-hemicellulose network assembly
